# Ether lipid metabolism - Dysgonomonas sp. HDW5A
KEGG pathway dys00565
Organism: Dysgonomonas sp. HDW5A (Prokaryotes > Bacteria > Bacteroidota > Dysgonomonas)
Derived from the reference map by orthology, which does not show that the pathway is active here.
Class: Metabolism > Lipid metabolism

## Reactions
  O-1-Alk-1-enyl-2-acyl-sn-glycero-3-phosphoethanolamine => 1-(1-Alkenyl)-sn-glycero-3-phosphoethanolamine. O-1-Alk-1-enyl-2-acyl-sn-glycero-3-phosphoethanolamine + H2O <=> 1-(1-Alkenyl)-sn-glycero-3-phosphoethanolamine + Carboxylate (R07379, EC 3.1.1.4). Catalysed by phospholipase A1/A2: G7050_10600.
  1-Radyl-2-acyl-sn-glycero-3-phosphocholine => 1-Organyl-2-lyso-sn-glycero-3-phosphocholine. 1-Radyl-2-acyl-sn-glycero-3-phosphocholine + H2O <=> 1-Organyl-2-lyso-sn-glycero-3-phosphocholine + Carboxylate (R07387, EC 3.1.1.4). Catalysed by phospholipase A1/A2: G7050_10600.
